Sphingolipid metabolism in Aphidius gifuensis

Class: Lipid metabolism. Proteins placed by automatic annotation (unreviewed entries).

Member. Genes: HCN44_001160 (A0A834XKN2)
  sphinganine + octadecanoyl-CoA = N-(octadecanoyl)-sphinganine + CoA + H(+) [RHEA:36547]
Other members. Genes: HCN44_002360 (A0A834Y3Z0)
